Organism: Daucus carota
Source: MapMan bin assignment (PLAZA 5.0)

Activity (18):
DCAR_029100 DCAR_026556 DCAR_001631 DCAR_016605 DCAR_026555 DCAR_011197 DCAR_032057 DCAR_020529 DCAR_011097 DCAR_001662 DCAR_014175 DCAR_013622 DCAR_013974 DCAR_013981 DCAR_013960 DCAR_011536 DCAR_016606 DCAR_008844

Activity (5):
DCAR_009646, DCAR_022585, DCAR_017136, DCAR_013111, DCAR_016717

Activity (19):
DCAR_003495 DCAR_003718 DCAR_009540 DCAR_009739 DCAR_010779 DCAR_012690 DCAR_012849 DCAR_014212 DCAR_014889 DCAR_016142 DCAR_016270 DCAR_018130 DCAR_021304 DCAR_024189 DCAR_025508 DCAR_025836 DCAR_026392 DCAR_027242 DCAR_028269

Activity (37):
DCAR_001205, DCAR_002812, DCAR_002886, DCAR_003353, DCAR_004066, DCAR_004067, DCAR_005365, DCAR_005745, DCAR_005807, DCAR_008033, DCAR_009391, DCAR_010886, DCAR_012782, DCAR_013005, DCAR_015328, DCAR_015585, DCAR_017605, DCAR_017606, DCAR_018328, DCAR_018647, DCAR_022149, DCAR_022482, DCAR_024237, DCAR_024569, DCAR_024571,
DCAR_024897, DCAR_025396, DCAR_025397, DCAR_025419, DCAR_025444, DCAR_025762, DCAR_026655, DCAR_026663, DCAR_026796, DCAR_028064, DCAR_028943, DCAR_030529

Activity (5):
DCAR_001403, DCAR_001404, DCAR_001405, DCAR_001408, DCAR_027561

MapMan bin: Phytohormone action > signalling peptides > CRP (cysteine-rich-peptide) category
Identifier: 11.10.2
Parent bin: Phytohormone action > signalling peptides
Child terms with annotated genes: Phytohormone action > signalling peptides > CRP (cysteine-rich-peptide) category > GASA/GAST-peptide activity (18); Phytohormone action > signalling peptides > CRP (cysteine-rich-peptide) category > STIG1-peptide activity (5); Phytohormone action > signalling peptides > CRP (cysteine-rich-peptide) category > EPF/EPFL-peptide activity (19); Phytohormone action > signalling peptides > CRP (cysteine-rich-peptide) category > RALF/RALFL-peptide activity (37); Phytohormone action > signalling peptides > CRP (cysteine-rich-peptide) category > EC1-peptide activity (5)
